L-valine biosynthesis in Dyella jiangningensis

Class: Amino-acid biosynthesis. Proteins placed by automatic annotation (unreviewed entries).

Sub-pathway: L-valine from pyruvate
Step 1 of 4: acetolactate synthase (EC 2.2.1.6). Genes: CA260_00835 (A0A328P2W6), CA260_00830 (A0A328P3D5)
  2 pyruvate + H(+) = (2S)-2-acetolactate + CO2 [RHEA:25249]
Step 2 of 4: ketol-acid reductoisomerase (NADP(+)) (EC 1.1.1.86); ketol-acid reductoisomerase [NAD(P)(+)] (EC 1.1.1.383). Genes: ilvC (CA260_00840, A0A328P5B0)
  (2R)-2,3-dihydroxy-3-methylbutanoate + NADP(+) = (2S)-2-acetolactate + NADPH + H(+) [RHEA:22068]
  (2R,3R)-2,3-dihydroxy-3-methylpentanoate + NADP(+) = (S)-2-ethyl-2-hydroxy-3-oxobutanoate + NADPH + H(+) [RHEA:13493]
Step 3 of 4: dihydroxy-acid dehydratase (EC 4.2.1.9). Genes: ilvD (CA260_00845, A0A328PFH9)
  (2R,3R)-2,3-dihydroxy-3-methylpentanoate = (S)-3-methyl-2-oxopentanoate + H2O [RHEA:27694]
  (2R)-2,3-dihydroxy-3-methylbutanoate = 3-methyl-2-oxobutanoate + H2O [RHEA:24809]
Step 4 of 4: branched-chain-amino-acid transaminase (EC 2.6.1.42). Genes: ilvE (CA260_02985, A0A328P9F3)
  L-leucine + 2-oxoglutarate = 4-methyl-2-oxopentanoate + L-glutamate [RHEA:18321]
  L-isoleucine + 2-oxoglutarate = (S)-3-methyl-2-oxopentanoate + L-glutamate [RHEA:24801]
  L-valine + 2-oxoglutarate = 3-methyl-2-oxobutanoate + L-glutamate [RHEA:24813]
Step 4 of 4: branched-chain-amino-acid transaminase (EC 2.6.1.42). Genes: ilvE (CA260_00865, A0A328P878)
  L-isoleucine + 2-oxoglutarate = (S)-3-methyl-2-oxopentanoate + L-glutamate [RHEA:24801]
  L-valine + 2-oxoglutarate = 3-methyl-2-oxobutanoate + L-glutamate [RHEA:24813]
  L-leucine + 2-oxoglutarate = 4-methyl-2-oxopentanoate + L-glutamate [RHEA:18321]
